PpGpp biosynthesis in Serratia oryzae

Class: Purine metabolism. Proteins placed by automatic annotation (unreviewed entries).

Sub-pathway: ppGpp from GDP
Step 1 of 1: guanosine-3',5'-bis(diphosphate) 3'-diphosphatase (EC 3.1.7.2). Genes: BMI79_19515 (A0A1S8CEQ1)
  guanosine 3',5'-bis(diphosphate) + H2O = GDP + diphosphate + H(+) [RHEA:14253]

Sub-pathway: ppGpp from GTP
Step 2 of 2: guanosine-5'-triphosphate,3'-diphosphate diphosphatase (EC 3.6.1.40). Genes: gppA (BMI79_17545, A0A1S8CF80)
  guanosine 3'-diphosphate 5'-triphosphate + H2O = guanosine 3',5'-bis(diphosphate) + phosphate + H(+) [RHEA:13073]
